ORGLA09G0166700 targets (part 2 of 13)
Oryza glaberrima, PlantRegMap

Genes with the motif in their promoter, continued:
EPlOGLG00000015926, EPlOGLG00000015930, EPlOGLG00000015935, EPlOGLG00000015939, EPlOGLG00000015949, EPlOGLG00000015968, EPlOGLG00000015978, EPlOGLG00000015989, EPlOGLG00000015990, EPlOGLG00000015995, EPlOGLG00000016010, EPlOGLG00000016074, EPlOGLG00000016075, EPlOGLG00000016080, EPlOGLG00000016082, EPlOGLG00000016140, EPlOGLG00000016142, EPlOGLG00000016151, EPlOGLG00000016170, EPlOGLG00000016177, EPlOGLG00000016188, EPlOGLG00000016191, EPlOGLG00000016214, EPlOGLG00000016250, EPlOGLG00000016274,
EPlOGLG00000016284, EPlOGLG00000016289, EPlOGLG00000016293, EPlOGLG00000016299, EPlOGLG00000016316, EPlOGLG00000016323, EPlOGLG00000016349, EPlOGLG00000016375, EPlOGLG00000016388, EPlOGLG00000016391, EPlOGLG00000016406, EPlOGLG00000016413, EPlOGLG00000016424, EPlOGLG00000016427, EPlOGLG00000016443, EPlOGLG00000016461, EPlOGLG00000016475, EPlOGLG00000016483, EPlOGLG00000016484, EPlOGLG00000016485, EPlOGLG00000016487, EPlOGLG00000016494, EPlOGLG00000016497, EPlOGLG00000016519, EPlOGLG00000016527,
EPlOGLG00000016543, EPlOGLG00000016544, EPlOGLG00000016546, EPlOGLG00000016548, EPlOGLG00000016565, EPlOGLG00000016567, EPlOGLG00000016570, EPlOGLG00000016573, EPlOGLG00000016580, EPlOGLG00000016582, EPlOGLG00000016600, EPlOGLG00000016637, EPlOGLG00000016638, EPlOGLG00000016645, EPlOGLG00000016659, EPlOGLG00000016677, EPlOGLG00000016683, EPlOGLG00000016684, EPlOGLG00000016703, EPlOGLG00000016713, EPlOGLG00000016718, EPlOGLG00000016736, EPlOGLG00000016737, EPlOGLG00000016746, EPlOGLG00000016754,
EPlOGLG00000016756, EPlOGLG00000016771, EPlOGLG00000016777, EPlOGLG00000016796, EPlOGLG00000016800, EPlOGLG00000016804, EPlOGLG00000016816, EPlOGLG00000016841, EPlOGLG00000016847, EPlOGLG00000016849, EPlOGLG00000016882, EPlOGLG00000016904, EPlOGLG00000016905, EPlOGLG00000016910, EPlOGLG00000016923, EPlOGLG00000016938, EPlOGLG00000016939, EPlOGLG00000016944, EPlOGLG00000016951, EPlOGLG00000016964, EPlOGLG00000016969, EPlOGLG00000017003, EPlOGLG00000017016, EPlOGLG00000017019, EPlOGLG00000017048,
EPlOGLG00000017099, EPlOGLG00000017123, EPlOGLG00000017152, EPlOGLG00000017154, EPlOGLG00000017168, EPlOGLG00000017177, EPlOGLG00000017180, EPlOGLG00000017188, EPlOGLG00000017229, EPlOGLG00000017230, EPlOGLG00000017235, EPlOGLG00000017240, EPlOGLG00000017249, EPlOGLG00000017262, EPlOGLG00000017313, EPlOGLG00000017314, EPlOGLG00000017315, EPlOGLG00000017324, EPlOGLG00000017358, EPlOGLG00000017363, EPlOGLG00000017380, EPlOGLG00000017388, EPlOGLG00000017408, EPlOGLG00000017421, EPlOGLG00000017439,
EPlOGLG00000017483, EPlOGLG00000017485, EPlOGLG00000017561, EPlOGLG00000017567, EPlOGLG00000017575, EPlOGLG00000017589, EPlOGLG00000017592, EPlOGLG00000017594, EPlOGLG00000017598, EPlOGLG00000017603, EPlOGLG00000017613, EPlOGLG00000017622, EPlOGLG00000017626, EPlOGLG00000017629, EPlOGLG00000017630, EPlOGLG00000017648, EPlOGLG00000017662, EPlOGLG00000017668, EPlOGLG00000017669, EPlOGLG00000017703, EPlOGLG00000017717, EPlOGLG00000017718, EPlOGLG00000017725, EPlOGLG00000017726, EPlOGLG00000017728,
EPlOGLG00000017729, EPlOGLG00000017742, EPlOGLG00000017773, EPlOGLG00000017774, EPlOGLG00000017799, EPlOGLG00000017801, EPlOGLG00000017803, EPlOGLG00000017847, EPlOGLG00000017849, EPlOGLG00000017865, EPlOGLG00000017874, EPlOGLG00000017927, EPlOGLG00000017933, EPlOGLG00000017935, EPlOGLG00000017941, EPlOGLG00000017943, EPlOGLG00000017944, EPlOGLG00000017953, EPlOGLG00000017961, EPlOGLG00000017974, EPlOGLG00000017990, EPlOGLG00000017994, EPlOGLG00000018001, EPlOGLG00000018021, EPlOGLG00000018030,
EPlOGLG00000018043, EPlOGLG00000018051, EPlOGLG00000018053, EPlOGLG00000018073, EPlOGLG00000018085, EPlOGLG00000018098, EPlOGLG00000018117, EPlOGLG00000018153, EPlOGLG00000018170, EPlOGLG00000018182, EPlOGLG00000018190, EPlOGLG00000018216, EPlOGLG00000018223, EPlOGLG00000018226, EPlOGLG00000018238, EPlOGLG00000018241, EPlOGLG00000018245, EPlOGLG00000018256, EPlOGLG00000018261, EPlOGLG00000018269, EPlOGLG00000018271, EPlOGLG00000018274, EPlOGLG00000018289, EPlOGLG00000018290, EPlOGLG00000018294,
EPlOGLG00000018300, EPlOGLG00000018316, EPlOGLG00000018325, EPlOGLG00000018330, EPlOGLG00000018361, EPlOGLG00000018377, EPlOGLG00000018444, EPlOGLG00000018454, EPlOGLG00000018455, EPlOGLG00000018459, EPlOGLG00000018472, EPlOGLG00000018473, EPlOGLG00000018475, EPlOGLG00000018477, EPlOGLG00000018480, EPlOGLG00000018481, EPlOGLG00000018482, EPlOGLG00000018485, EPlOGLG00000018491, EPlOGLG00000018492, EPlOGLG00000018494, EPlOGLG00000018495, EPlOGLG00000018496, EPlOGLG00000018500, EPlOGLG00000018503,
EPlOGLG00000018509, EPlOGLG00000018520, EPlOGLG00000018527, EPlOGLG00000018529, EPlOGLG00000018531, EPlOGLG00000018534, EPlOGLG00000018539, EPlOGLG00000018542, EPlOGLG00000018546, EPlOGLG00000018565, EPlOGLG00000018567, EPlOGLG00000018569, EPlOGLG00000018570, EPlOGLG00000018578, EPlOGLG00000018585, EPlOGLG00000018588, EPlOGLG00000018591, EPlOGLG00000018593, EPlOGLG00000018597, EPlOGLG00000018602, EPlOGLG00000018603, EPlOGLG00000018605, EPlOGLG00000018606, EPlOGLG00000018607, EPlOGLG00000018608,
EPlOGLG00000018610, EPlOGLG00000018611, EPlOGLG00000018615, EPlOGLG00000018617, EPlOGLG00000018618, EPlOGLG00000018622, EPlOGLG00000018623, EPlOGLG00000018626, EPlOGLG00000018632, EPlOGLG00000018633, EPlOGLG00000018636, EPlOGLG00000018638, EPlOGLG00000018642, EPlOGLG00000018643, EPlOGLG00000018644, EPlOGLG00000018646, EPlOGLG00000018648, EPlOGLG00000018656, EPlOGLG00000018661, EPlOGLG00000018663, EPlOGLG00000018664, EPlOGLG00000018669, EPlOGLG00000018684, EPlOGLG00000018692, EPlOGLG00000018697,
EPlOGLG00000018699, EPlOGLG00000018703, EPlOGLG00000018704, EPlOGLG00000018709, EPlOGLG00000018710, EPlOGLG00000018717, EPlOGLG00000018727, EPlOGLG00000018740, EPlOGLG00000018743, EPlOGLG00000018745, EPlOGLG00000018759, EPlOGLG00000018783, EPlOGLG00000018793, EPlOGLG00000018795, EPlOGLG00000018796, EPlOGLG00000018797, EPlOGLG00000018801, EPlOGLG00000018808, EPlOGLG00000018813, EPlOGLG00000018814, EPlOGLG00000018815, EPlOGLG00000018817, EPlOGLG00000018819, EPlOGLG00000018820, EPlOGLG00000018822,
EPlOGLG00000018828, EPlOGLG00000018834, EPlOGLG00000018837, EPlOGLG00000018838, EPlOGLG00000018839, EPlOGLG00000018842, EPlOGLG00000018848, EPlOGLG00000018856, EPlOGLG00000018861, EPlOGLG00000018862, EPlOGLG00000018863, EPlOGLG00000018865, EPlOGLG00000018866, EPlOGLG00000018867, EPlOGLG00000018868, EPlOGLG00000018869, EPlOGLG00000018877, EPlOGLG00000018878, EPlOGLG00000018886, EPlOGLG00000018902, EPlOGLG00000018911, EPlOGLG00000018924, EPlOGLG00000018929, EPlOGLG00000018936, EPlOGLG00000018941,
EPlOGLG00000018943, EPlOGLG00000018963, EPlOGLG00000018976, EPlOGLG00000018983, EPlOGLG00000018991, EPlOGLG00000019003, EPlOGLG00000019015, EPlOGLG00000019024, EPlOGLG00000019029, EPlOGLG00000019042, EPlOGLG00000019048, EPlOGLG00000019056, EPlOGLG00000019058, EPlOGLG00000019060, EPlOGLG00000019062, EPlOGLG00000019068, EPlOGLG00000019069, EPlOGLG00000019071, EPlOGLG00000019083, EPlOGLG00000019089, EPlOGLG00000019090, EPlOGLG00000019092, EPlOGLG00000019101, EPlOGLG00000019103, EPlOGLG00000019114,
EPlOGLG00000019131, EPlOGLG00000019132, EPlOGLG00000019135, EPlOGLG00000019139, EPlOGLG00000019157, EPlOGLG00000019167, EPlOGLG00000019173, EPlOGLG00000019178, EPlOGLG00000019181, EPlOGLG00000019194, EPlOGLG00000019214, EPlOGLG00000019219, EPlOGLG00000019234, EPlOGLG00000019235, EPlOGLG00000019239, EPlOGLG00000019242, EPlOGLG00000019246, EPlOGLG00000019247, EPlOGLG00000019252, EPlOGLG00000019254, EPlOGLG00000019264, EPlOGLG00000019278, EPlOGLG00000019291, EPlOGLG00000019305, EPlOGLG00000019306,
EPlOGLG00000019325, EPlOGLG00000019326, EPlOGLG00000019339, EPlOGLG00000019357, EPlOGLG00000019365, EPlOGLG00000019370, EPlOGLG00000019374, EPlOGLG00000019377, EPlOGLG00000019378, EPlOGLG00000019380, EPlOGLG00000019382, EPlOGLG00000019384, EPlOGLG00000019385, EPlOGLG00000019390, EPlOGLG00000019398, EPlOGLG00000019405, EPlOGLG00000019412, EPlOGLG00000019422, EPlOGLG00000019426, EPlOGLG00000019438, EPlOGLG00000019448, EPlOGLG00000019452, EPlOGLG00000019453, EPlOGLG00000019470, EPlOGLG00000019472,
EPlOGLG00000019477, EPlOGLG00000019480, EPlOGLG00000019487, EPlOGLG00000019494, EPlOGLG00000019497, EPlOGLG00000019505, EPlOGLG00000019532, EPlOGLG00000019533, EPlOGLG00000019538, EPlOGLG00000019539, EPlOGLG00000019540, EPlOGLG00000019544, EPlOGLG00000019572, EPlOGLG00000019577, EPlOGLG00000019591, EPlOGLG00000019592, EPlOGLG00000019595, EPlOGLG00000019610, EPlOGLG00000019615, EPlOGLG00000019625, EPlOGLG00000019636, EPlOGLG00000019672, EPlOGLG00000019684, EPlOGLG00000019698, EPlOGLG00000019699,
EPlOGLG00000019700, EPlOGLG00000019711, EPlOGLG00000019713, EPlOGLG00000019720, EPlOGLG00000019740, EPlOGLG00000019742, EPlOGLG00000019743, EPlOGLG00000019776, EPlOGLG00000019779, EPlOGLG00000019781, EPlOGLG00000019789, EPlOGLG00000019791, EPlOGLG00000019797, EPlOGLG00000019815, EPlOGLG00000019832, EPlOGLG00000019833, EPlOGLG00000019842, EPlOGLG00000019848, EPlOGLG00000019852, EPlOGLG00000019853, EPlOGLG00000019859, EPlOGLG00000019865, EPlOGLG00000019868, EPlOGLG00000019871, EPlOGLG00000019875,
EPlOGLG00000019879, EPlOGLG00000019880, EPlOGLG00000019889, EPlOGLG00000019891, EPlOGLG00000019893, EPlOGLG00000019898, EPlOGLG00000019900, EPlOGLG00000019901, EPlOGLG00000019907, EPlOGLG00000019908, EPlOGLG00000019916, EPlOGLG00000019918, EPlOGLG00000019922, EPlOGLG00000019925, EPlOGLG00000019926, EPlOGLG00000019932, EPlOGLG00000019936, EPlOGLG00000019940, EPlOGLG00000019943, EPlOGLG00000019944, EPlOGLG00000019945, EPlOGLG00000019949, EPlOGLG00000019952, EPlOGLG00000019953, EPlOGLG00000019955,
EPlOGLG00000019956, EPlOGLG00000019959, EPlOGLG00000019962, EPlOGLG00000019965, EPlOGLG00000019966, EPlOGLG00000019967, EPlOGLG00000019968, EPlOGLG00000019971, EPlOGLG00000019973, EPlOGLG00000019976, EPlOGLG00000019977, EPlOGLG00000019980, EPlOGLG00000019985, EPlOGLG00000019986, EPlOGLG00000019993, EPlOGLG00000019994, EPlOGLG00000019998, EPlOGLG00000019999, EPlOGLG00000020003, EPlOGLG00000020005, EPlOGLG00000020008, EPlOGLG00000020011, EPlOGLG00000020017, EPlOGLG00000020019, EPlOGLG00000020020,
EPlOGLG00000020021, EPlOGLG00000020022, EPlOGLG00000020033, EPlOGLG00000020036, EPlOGLG00000020037, EPlOGLG00000020039, EPlOGLG00000020040, EPlOGLG00000020049, EPlOGLG00000020051, EPlOGLG00000020053, EPlOGLG00000020054, EPlOGLG00000020058, EPlOGLG00000020059, EPlOGLG00000020060, EPlOGLG00000020061, EPlOGLG00000020063, EPlOGLG00000020065, EPlOGLG00000020071, EPlOGLG00000020073, EPlOGLG00000020074, EPlOGLG00000020082, EPlOGLG00000020084, EPlOGLG00000020091, EPlOGLG00000020094, EPlOGLG00000020099,
EPlOGLG00000020100, EPlOGLG00000020103, EPlOGLG00000020110, EPlOGLG00000020111, EPlOGLG00000020113, EPlOGLG00000020114, EPlOGLG00000020115, EPlOGLG00000020116, EPlOGLG00000020121, EPlOGLG00000020125, EPlOGLG00000020130, EPlOGLG00000020133, EPlOGLG00000020137, EPlOGLG00000020156, EPlOGLG00000020162, EPlOGLG00000020165, EPlOGLG00000020169, EPlOGLG00000020177, EPlOGLG00000020188, EPlOGLG00000020189, EPlOGLG00000020190, EPlOGLG00000020192, EPlOGLG00000020194, EPlOGLG00000020195, EPlOGLG00000020197,
EPlOGLG00000020199, EPlOGLG00000020201, EPlOGLG00000020203, EPlOGLG00000020205, EPlOGLG00000020208, EPlOGLG00000020210, EPlOGLG00000020211, EPlOGLG00000020216, EPlOGLG00000020217, EPlOGLG00000020221, EPlOGLG00000020223, EPlOGLG00000020224, EPlOGLG00000020226, EPlOGLG00000020231, EPlOGLG00000020232, EPlOGLG00000020233, EPlOGLG00000020235, EPlOGLG00000020236, EPlOGLG00000020240, EPlOGLG00000020241, EPlOGLG00000020244, EPlOGLG00000020248, EPlOGLG00000020252, EPlOGLG00000020253, EPlOGLG00000020255,
EPlOGLG00000020257, EPlOGLG00000020258, EPlOGLG00000020260, EPlOGLG00000020265, EPlOGLG00000020268, EPlOGLG00000020273, EPlOGLG00000020278, EPlOGLG00000020280, EPlOGLG00000020282, EPlOGLG00000020284, EPlOGLG00000020285, EPlOGLG00000020287, EPlOGLG00000020289, EPlOGLG00000020291, EPlOGLG00000020293, EPlOGLG00000020294, EPlOGLG00000020296, EPlOGLG00000020302, EPlOGLG00000020313, EPlOGLG00000020315, EPlOGLG00000020324, EPlOGLG00000020333, EPlOGLG00000020338, EPlOGLG00000020339, EPlOGLG00000020343,
EPlOGLG00000020344, EPlOGLG00000020375, EPlOGLG00000020383, EPlOGLG00000020390, EPlOGLG00000020395, EPlOGLG00000020401, EPlOGLG00000020402, EPlOGLG00000020413, EPlOGLG00000020424, EPlOGLG00000020433, EPlOGLG00000020452, EPlOGLG00000020459, EPlOGLG00000020471, EPlOGLG00000020481, EPlOGLG00000020496, EPlOGLG00000020500, EPlOGLG00000020504, EPlOGLG00000020518, EPlOGLG00000020523, EPlOGLG00000020531, EPlOGLG00000020544, EPlOGLG00000020549, EPlOGLG00000020573, EPlOGLG00000020609, EPlOGLG00000020610,
EPlOGLG00000020638, EPlOGLG00000020645, EPlOGLG00000020648, EPlOGLG00000020655, EPlOGLG00000020665, EPlOGLG00000020676, EPlOGLG00000020689, EPlOGLG00000020730, EPlOGLG00000020760, EPlOGLG00000020831, EPlOGLG00000020835, EPlOGLG00000020837, EPlOGLG00000020841, EPlOGLG00000020861, EPlOGLG00000020874, EPlOGLG00000020885, EPlOGLG00000020902, EPlOGLG00000020903, EPlOGLG00000020932, EPlOGLG00000020943, EPlOGLG00000020955, EPlOGLG00000020959, EPlOGLG00000020967, EPlOGLG00000020969, EPlOGLG00000020970,
EPlOGLG00000020971, EPlOGLG00000020974, EPlOGLG00000020979, EPlOGLG00000020985, EPlOGLG00000020988, EPlOGLG00000020997, EPlOGLG00000021001, EPlOGLG00000021002, EPlOGLG00000021006, EPlOGLG00000021028, EPlOGLG00000021031, EPlOGLG00000021052, EPlOGLG00000021057, EPlOGLG00000021060, EPlOGLG00000021076, EPlOGLG00000021098, EPlOGLG00000021102, EPlOGLG00000021113, EPlOGLG00000021118, EPlOGLG00000021133, EPlOGLG00000021141, EPlOGLG00000021144, EPlOGLG00000021146, EPlOGLG00000021147, EPlOGLG00000021150,
EPlOGLG00000021151, EPlOGLG00000021153, EPlOGLG00000021154, EPlOGLG00000021167, EPlOGLG00000021169, EPlOGLG00000021199, EPlOGLG00000021203, EPlOGLG00000021204, EPlOGLG00000021206, EPlOGLG00000021211, EPlOGLG00000021212, EPlOGLG00000021224, EPlOGLG00000021229, EPlOGLG00000021249, EPlOGLG00000021277, EPlOGLG00000021278, EPlOGLG00000021302, EPlOGLG00000021305, EPlOGLG00000021306, EPlOGLG00000021316, EPlOGLG00000021321, EPlOGLG00000021324, EPlOGLG00000021326, EPlOGLG00000021331, EPlOGLG00000021336,
EPlOGLG00000021339, EPlOGLG00000021342, EPlOGLG00000021343, EPlOGLG00000021344, EPlOGLG00000021345, EPlOGLG00000021347, EPlOGLG00000021362, EPlOGLG00000021363, EPlOGLG00000021366, EPlOGLG00000021378, EPlOGLG00000021416, EPlOGLG00000021486, EPlOGLG00000021549, EPlOGLG00000021561, EPlOGLG00000021567, EPlOGLG00000021596, EPlOGLG00000021599, EPlOGLG00000021659, EPlOGLG00000021683, EPlOGLG00000021688, EPlOGLG00000021705, EPlOGLG00000021707, EPlOGLG00000021714, EPlOGLG00000021722, EPlOGLG00000021764,
EPlOGLG00000021784, EPlOGLG00000021786, EPlOGLG00000021788, EPlOGLG00000021812, EPlOGLG00000021826, EPlOGLG00000021855, EPlOGLG00000021886, EPlOGLG00000021899, EPlOGLG00000021919, EPlOGLG00000021946, EPlOGLG00000021964, EPlOGLG00000021971, EPlOGLG00000022016, EPlOGLG00000022018, EPlOGLG00000022019, EPlOGLG00000022060, EPlOGLG00000022065, EPlOGLG00000022068, EPlOGLG00000022078, EPlOGLG00000022093, EPlOGLG00000022108, EPlOGLG00000022119, EPlOGLG00000022239, EPlOGLG00000022249, EPlOGLG00000022257,
EPlOGLG00000022260, EPlOGLG00000022274, EPlOGLG00000022281, EPlOGLG00000022301, EPlOGLG00000022303, EPlOGLG00000022309, EPlOGLG00000022313, EPlOGLG00000022359, EPlOGLG00000022363, EPlOGLG00000022371, EPlOGLG00000022386, EPlOGLG00000022395, EPlOGLG00000022401, EPlOGLG00000022402, EPlOGLG00000022406, EPlOGLG00000022426, EPlOGLG00000022448, EPlOGLG00000022450, EPlOGLG00000022504, EPlOGLG00000022530, EPlOGLG00000022549, EPlOGLG00000022554, EPlOGLG00000022555, EPlOGLG00000022556, EPlOGLG00000022564,
EPlOGLG00000022584, EPlOGLG00000022609, EPlOGLG00000022616, EPlOGLG00000022625, EPlOGLG00000022633, EPlOGLG00000022640, EPlOGLG00000022653, EPlOGLG00000022692, EPlOGLG00000022740, EPlOGLG00000022744, EPlOGLG00000022749, EPlOGLG00000022753, EPlOGLG00000022790, EPlOGLG00000022829, EPlOGLG00000022839, EPlOGLG00000022852, EPlOGLG00000022895, EPlOGLG00000022912, EPlOGLG00000022941, EPlOGLG00000022951, EPlOGLG00000022977, EPlOGLG00000022985, EPlOGLG00000022993, EPlOGLG00000023000, EPlOGLG00000023016,
EPlOGLG00000023032, EPlOGLG00000023038, EPlOGLG00000023045, EPlOGLG00000023048, EPlOGLG00000023049, EPlOGLG00000023067, EPlOGLG00000023095, EPlOGLG00000023104, EPlOGLG00000023108, EPlOGLG00000023123, EPlOGLG00000023131, EPlOGLG00000023140, EPlOGLG00000023176, EPlOGLG00000023183, EPlOGLG00000023209, EPlOGLG00000023218, EPlOGLG00000023250, EPlOGLG00000023325, EPlOGLG00000023327, EPlOGLG00000023332, EPlOGLG00000023418, EPlOGLG00000023430, EPlOGLG00000023438, EPlOGLG00000023444, EPlOGLG00000023457,
EPlOGLG00000023465, EPlOGLG00000023476, EPlOGLG00000023477, EPlOGLG00000023523, EPlOGLG00000023527, EPlOGLG00000023535, EPlOGLG00000023552, EPlOGLG00000023564, EPlOGLG00000023568, EPlOGLG00000023578, EPlOGLG00000023580, EPlOGLG00000023589, EPlOGLG00000023603, EPlOGLG00000023609, EPlOGLG00000023610, EPlOGLG00000023633, EPlOGLG00000023648, EPlOGLG00000023654, EPlOGLG00000023658, EPlOGLG00000023669, EPlOGLG00000023675, EPlOGLG00000023681, EPlOGLG00000023694, EPlOGLG00000023696, EPlOGLG00000023703,
EPlOGLG00000023736, EPlOGLG00000023739, EPlOGLG00000023743, EPlOGLG00000023744, EPlOGLG00000023768, EPlOGLG00000023769, EPlOGLG00000023790, EPlOGLG00000023793, EPlOGLG00000023799, EPlOGLG00000023802, EPlOGLG00000023804, EPlOGLG00000023812, EPlOGLG00000023814, EPlOGLG00000023853, EPlOGLG00000023859, EPlOGLG00000023861, EPlOGLG00000023862, EPlOGLG00000023895, EPlOGLG00000023903, EPlOGLG00000023916, EPlOGLG00000023920, EPlOGLG00000023925, EPlOGLG00000023927, EPlOGLG00000023937, EPlOGLG00000023942,
EPlOGLG00000023947, EPlOGLG00000023953, EPlOGLG00000023957, EPlOGLG00000023966, EPlOGLG00000023967, EPlOGLG00000023970, EPlOGLG00000023971, EPlOGLG00000023975, EPlOGLG00000023990, EPlOGLG00000023995, EPlOGLG00000024001, EPlOGLG00000024003, EPlOGLG00000024007, EPlOGLG00000024010, EPlOGLG00000024019, EPlOGLG00000024020, EPlOGLG00000024032, EPlOGLG00000024038, EPlOGLG00000024046, EPlOGLG00000024068, EPlOGLG00000024071, EPlOGLG00000024089, EPlOGLG00000024091, EPlOGLG00000024163, EPlOGLG00000024164,
EPlOGLG00000024179, EPlOGLG00000024181, EPlOGLG00000024200, EPlOGLG00000024201, EPlOGLG00000024208, EPlOGLG00000024253, EPlOGLG00000024261, EPlOGLG00000024264, EPlOGLG00000024277, EPlOGLG00000024283, EPlOGLG00000024288, EPlOGLG00000024290, EPlOGLG00000024318, EPlOGLG00000024319, EPlOGLG00000024320, EPlOGLG00000024329, EPlOGLG00000024348, EPlOGLG00000024355, EPlOGLG00000024365, EPlOGLG00000024395, EPlOGLG00000024406, EPlOGLG00000024413, EPlOGLG00000024416, EPlOGLG00000024418, EPlOGLG00000024421,
EPlOGLG00000024432, EPlOGLG00000024435, EPlOGLG00000024440, EPlOGLG00000024443, EPlOGLG00000024445, EPlOGLG00000024447, EPlOGLG00000024461, EPlOGLG00000024462, EPlOGLG00000024466, EPlOGLG00000024468, EPlOGLG00000024476, EPlOGLG00000024481, EPlOGLG00000024494, EPlOGLG00000024501, EPlOGLG00000024503, EPlOGLG00000024506, EPlOGLG00000024514, EPlOGLG00000024515, EPlOGLG00000024529, EPlOGLG00000024531, EPlOGLG00000024544, EPlOGLG00000024546, EPlOGLG00000024552, EPlOGLG00000024557, EPlOGLG00000024559,
EPlOGLG00000024565, EPlOGLG00000024566, EPlOGLG00000024568, EPlOGLG00000024572, EPlOGLG00000024576, EPlOGLG00000024589, EPlOGLG00000024591, EPlOGLG00000024593, EPlOGLG00000024596, EPlOGLG00000024601, EPlOGLG00000024607, EPlOGLG00000024609, EPlOGLG00000024614, EPlOGLG00000024616, EPlOGLG00000024618, EPlOGLG00000024619, EPlOGLG00000024620, EPlOGLG00000024654, EPlOGLG00000024662, EPlOGLG00000024701, EPlOGLG00000024705, EPlOGLG00000024725, EPlOGLG00000024739, EPlOGLG00000024773, EPlOGLG00000024801,
EPlOGLG00000024840, EPlOGLG00000024847, EPlOGLG00000024848, EPlOGLG00000024854, EPlOGLG00000024858, EPlOGLG00000024872, EPlOGLG00000024873, EPlOGLG00000024874, EPlOGLG00000024917, EPlOGLG00000024921, EPlOGLG00000024927, EPlOGLG00000024947, EPlOGLG00000024955, EPlOGLG00000024961, EPlOGLG00000024980, EPlOGLG00000024982, EPlOGLG00000024984, EPlOGLG00000025010, EPlOGLG00000025014, EPlOGLG00000025015, EPlOGLG00000025021, EPlOGLG00000025030, EPlOGLG00000025041, EPlOGLG00000025051, EPlOGLG00000025054,
EPlOGLG00000025070, EPlOGLG00000025084, EPlOGLG00000025111, EPlOGLG00000025119, EPlOGLG00000025136, EPlOGLG00000025143, EPlOGLG00000025152, EPlOGLG00000025159, EPlOGLG00000025167, EPlOGLG00000025174, EPlOGLG00000025189, EPlOGLG00000025196, EPlOGLG00000025205, EPlOGLG00000025208, EPlOGLG00000025215, EPlOGLG00000025219, EPlOGLG00000025248, EPlOGLG00000025255, EPlOGLG00000025256, EPlOGLG00000025262, EPlOGLG00000025266, EPlOGLG00000025267, EPlOGLG00000025268, EPlOGLG00000025269, EPlOGLG00000025270,
EPlOGLG00000025273, EPlOGLG00000025274, EPlOGLG00000025276, EPlOGLG00000025278, EPlOGLG00000025316, EPlOGLG00000025325, EPlOGLG00000025328, EPlOGLG00000025336, EPlOGLG00000025340, EPlOGLG00000025342, EPlOGLG00000025360, EPlOGLG00000025362, EPlOGLG00000025363, EPlOGLG00000025364, EPlOGLG00000025365, EPlOGLG00000025366, EPlOGLG00000025368, EPlOGLG00000025374, EPlOGLG00000025375, EPlOGLG00000025376, EPlOGLG00000025379, EPlOGLG00000025381, EPlOGLG00000025388, EPlOGLG00000025392, EPlOGLG00000025401,
EPlOGLG00000025402, EPlOGLG00000025417, EPlOGLG00000025421, EPlOGLG00000025425, EPlOGLG00000025429, EPlOGLG00000025430, EPlOGLG00000025435, EPlOGLG00000025440, EPlOGLG00000025441, EPlOGLG00000025442, EPlOGLG00000025443, EPlOGLG00000025447, EPlOGLG00000025449, EPlOGLG00000025452, EPlOGLG00000025454, EPlOGLG00000025457, EPlOGLG00000025464, EPlOGLG00000025467, EPlOGLG00000025468, EPlOGLG00000025469, EPlOGLG00000025471, EPlOGLG00000025475, EPlOGLG00000025477, EPlOGLG00000025480, EPlOGLG00000025481,
EPlOGLG00000025482, EPlOGLG00000025486, EPlOGLG00000025487, EPlOGLG00000025488, EPlOGLG00000025491, EPlOGLG00000025492, EPlOGLG00000025495, EPlOGLG00000025525, EPlOGLG00000025535, EPlOGLG00000025571, EPlOGLG00000025585, EPlOGLG00000025586, EPlOGLG00000025597, EPlOGLG00000025598, EPlOGLG00000025601, EPlOGLG00000025602, EPlOGLG00000025620, EPlOGLG00000025640, EPlOGLG00000025666, EPlOGLG00000025700, EPlOGLG00000025720, EPlOGLG00000025739, EPlOGLG00000025741, EPlOGLG00000025755, EPlOGLG00000025762,
EPlOGLG00000025794, EPlOGLG00000025813, EPlOGLG00000025818, EPlOGLG00000025825, EPlOGLG00000025830, EPlOGLG00000025860, EPlOGLG00000025862, EPlOGLG00000025867, EPlOGLG00000025887, EPlOGLG00000025899, EPlOGLG00000025930, EPlOGLG00000025932, EPlOGLG00000025936, EPlOGLG00000025939, EPlOGLG00000025942, EPlOGLG00000025947, EPlOGLG00000025948, EPlOGLG00000025954, EPlOGLG00000025955, EPlOGLG00000025974, EPlOGLG00000025976, EPlOGLG00000025977, EPlOGLG00000025988, EPlOGLG00000025990, EPlOGLG00000025994,
EPlOGLG00000025995, EPlOGLG00000025997, EPlOGLG00000026009, EPlOGLG00000026013, EPlOGLG00000026020, EPlOGLG00000026022, EPlOGLG00000026036, EPlOGLG00000026066, EPlOGLG00000026070, EPlOGLG00000026075, EPlOGLG00000026082, EPlOGLG00000026103, EPlOGLG00000026110, EPlOGLG00000026111, EPlOGLG00000026115, EPlOGLG00000026183, EPlOGLG00000026194, EPlOGLG00000026200, EPlOGLG00000026211, EPlOGLG00000026241, EPlOGLG00000026259, EPlOGLG00000026300, EPlOGLG00000026305, EPlOGLG00000026307, EPlOGLG00000026308,
EPlOGLG00000026311, EPlOGLG00000026318, EPlOGLG00000026319, EPlOGLG00000026328, EPlOGLG00000026331, EPlOGLG00000026340, EPlOGLG00000026342, EPlOGLG00000026349, EPlOGLG00000026350, EPlOGLG00000026440, EPlOGLG00000026454, EPlOGLG00000026491, EPlOGLG00000026503, EPlOGLG00000026508, EPlOGLG00000026521, EPlOGLG00000026533, EPlOGLG00000026540, EPlOGLG00000026544, EPlOGLG00000026591, EPlOGLG00000026614, EPlOGLG00000026643, EPlOGLG00000026667, EPlOGLG00000026668, EPlOGLG00000026681, EPlOGLG00000026692,
EPlOGLG00000026694, EPlOGLG00000026708, EPlOGLG00000026718, EPlOGLG00000026725, EPlOGLG00000026738, EPlOGLG00000026739, EPlOGLG00000026745, EPlOGLG00000026785, EPlOGLG00000026801, EPlOGLG00000026806, EPlOGLG00000026814, EPlOGLG00000026818, EPlOGLG00000026819, EPlOGLG00000026821, EPlOGLG00000026840, EPlOGLG00000026896, EPlOGLG00000026935, EPlOGLG00000026936, EPlOGLG00000026937, EPlOGLG00000026938, EPlOGLG00000026943, EPlOGLG00000026948, EPlOGLG00000026949, EPlOGLG00000026952, EPlOGLG00000026961,
EPlOGLG00000026967, EPlOGLG00000026969, EPlOGLG00000026971, EPlOGLG00000026972, EPlOGLG00000026975, EPlOGLG00000026976, EPlOGLG00000026977, EPlOGLG00000026979, EPlOGLG00000026986, EPlOGLG00000027003, EPlOGLG00000027006, EPlOGLG00000027009, EPlOGLG00000027012, EPlOGLG00000027017, EPlOGLG00000027022, EPlOGLG00000027025, EPlOGLG00000027027, EPlOGLG00000027028, EPlOGLG00000027042, EPlOGLG00000027043, EPlOGLG00000027044, EPlOGLG00000027045, EPlOGLG00000027051, EPlOGLG00000027052, EPlOGLG00000027053,
EPlOGLG00000027054, EPlOGLG00000027055, EPlOGLG00000027057, EPlOGLG00000027059, EPlOGLG00000027062, EPlOGLG00000027063, EPlOGLG00000027064, EPlOGLG00000027065, EPlOGLG00000027066, EPlOGLG00000027067, EPlOGLG00000027070, EPlOGLG00000027071, EPlOGLG00000027075, EPlOGLG00000027076, EPlOGLG00000027078, EPlOGLG00000027079, EPlOGLG00000027081, EPlOGLG00000027082, EPlOGLG00000027091, EPlOGLG00000027103, EPlOGLG00000027134, EPlOGLG00000027150, EPlOGLG00000027184, EPlOGLG00000027186, EPlOGLG00000027220,
EPlOGLG00000027221, EPlOGLG00000027266, EPlOGLG00000027288, EPlOGLG00000027289, EPlOGLG00000027302, EPlOGLG00000027338, EPlOGLG00000027358, EPlOGLG00000027360, EPlOGLG00000027372, EPlOGLG00000027384, EPlOGLG00000027394, EPlOGLG00000027492, EPlOGLG00000027494, EPlOGLG00000027515, EPlOGLG00000027545, EPlOGLG00000027599, EPlOGLG00000027634, EPlOGLG00000027637, EPlOGLG00000027674, EPlOGLG00000027688, EPlOGLG00000027714, EPlOGLG00000027732, EPlOGLG00000027752, EPlOGLG00000027770, EPlOGLG00000027776,
EPlOGLG00000027780, EPlOGLG00000027781, EPlOGLG00000027800, EPlOGLG00000027886, EPlOGLG00000027891, EPlOGLG00000027899, EPlOGLG00000027915, EPlOGLG00000027929, EPlOGLG00000027950, EPlOGLG00000027979, EPlOGLG00000027988, EPlOGLG00000028002, EPlOGLG00000028013, EPlOGLG00000028022, EPlOGLG00000028076, EPlOGLG00000028090, EPlOGLG00000028101, EPlOGLG00000028111, EPlOGLG00000028119, EPlOGLG00000028124, EPlOGLG00000028148, EPlOGLG00000028179, EPlOGLG00000028180, EPlOGLG00000028219, EPlOGLG00000028276
